Organism: Ramlibacter rhizophilus. Proteins placed by automatic annotation (unreviewed entries).

Member: 4-hydroxybenzoate polyprenyltransferase (EC 2.5.1.39). Genes: ubiA (EZ242_15300, A0A4Z0BHT7)
  all-trans-octaprenyl diphosphate + 4-hydroxybenzoate = 4-hydroxy-3-(all-trans-octaprenyl)benzoate + diphosphate [RHEA:27782]
Member: 2-methoxy-6-polyprenyl-1,4-benzoquinol methylase (EC 2.1.1.201); demethylmenaquinone methyltransferase (EC 2.1.1.163). Genes: ubiE (EZ242_08730, A0A4Z0BSP6)
  a 2-methoxy-6-(all-trans-polyprenyl)benzene-1,4-diol + S-adenosyl-L-methionine = a 5-methoxy-2-methyl-3-(all-trans-polyprenyl)benzene-1,4-diol + S-adenosyl-L-homocysteine + H(+) [RHEA:28286]
  a 2-demethylmenaquinol + S-adenosyl-L-methionine = a menaquinol + S-adenosyl-L-homocysteine + H(+) [RHEA:42640]
Member: 3-demethylubiquinol 3-O-methyltransferase (EC 2.1.1.64); 2-polyprenyl-6-hydroxyphenol methylase (EC 2.1.1.222). Genes: ubiG (EZ242_20145, A0A4Z0BEU0)
  a 3-demethylubiquinol + S-adenosyl-L-methionine = a ubiquinol + S-adenosyl-L-homocysteine + H(+) [RHEA:44380]
  a 3-(all-trans-polyprenyl)benzene-1,2-diol + S-adenosyl-L-methionine = a 2-methoxy-6-(all-trans-polyprenyl)phenol + S-adenosyl-L-homocysteine + H(+) [RHEA:31411]
Member: 3-demethoxyubiquinol 3-hydroxylase (EC 1.14.99.60). Genes: coq7 (EZ242_17470, A0A4Z0BFZ2)
  a 5-methoxy-2-methyl-3-(all-trans-polyprenyl)benzene-1,4-diol + AH2 + O2 = a 3-demethylubiquinol + A + H2O [RHEA:50908]
Other members. Genes: EZ242_18460 (A0A4Z0BGC2), ubiB (EZ242_08745, A0A4Z0BQ82)

Pathway: ubiquinone biosynthesis (cofactor biosynthesis) in Ramlibacter rhizophilus.
